Cell cycle organisation > cytokinesis > cell-plate formation > SNARE cell-plate vesicle fusion complex > R-SNARE component VAMP721/VAMP722
Ceratophyllum demersum, MapMan bin assignment (PLAZA 5.0)

Identifier: 13.4.2.3.4
Parent bin: Cell cycle organisation > cytokinesis > cell-plate formation > SNARE cell-plate vesicle fusion complex

Genes assigned to this bin (4):
CDE05G2115, CDE02G0302, CDE01G0239, CDE11G1105
